AGORA2 Lactobacillus gasseri ERR1203930: Heme synthesis
Organism: Lactobacillus gasseri ERR1203930
6 reactions.
Reactions are grouped by the subsystem they have in other AGORA2 strains.

reaction | equation | compartment | EC | gene rule | PMID
Ferrochelatase, Cytosol | Fe2+ + Protoporphyrin → 2 H+ + Protoheme | cytoplasm | - | - | -
glutamate-1-semialdehyde aminotransferase | L-Glutamate 1-semialdehyde ⇌ 5-Amino-4-oxopentanoate | cytoplasm | 5.4.3.8 | - | -
Porphobilinogen Synthase | 2 5-Amino-4-oxopentanoate → 2 H2O + H+ + Porphobilinogen | cytoplasm | 4.2.1.24 | - | -
Hydroxymethylbilane Synthase | H2O + 4 Porphobilinogen → Hydroxymethylbilane + 4 Ammonium | cytoplasm | 2.5.1.61, 4.3.1.8 | - | -
Uroporphyrinogen-Iii Synthase | Hydroxymethylbilane → H2O + Uroporphyrinogen III | cytoplasm | 4.2.1.75 | - | -
Uroporphyrinogen Decarboxylase (Uroporphyrinogen Iii) | 4 H+ + Uroporphyrinogen III → 4 CO2 + Coproporphyrinogen III | cytoplasm | 4.1.1.37 | - | -